A KEGG organism pathway
Organism: Macaca mulatta (rhesus monkey) (Eukaryotes > Animals > Mammals > Primates)
Derived from the reference map by orthology, which does not show that the pathway is active here.

Interactions and regulation (reference wiring, genes placed by orthology)
Key: -> activation, -| inhibition, => induced expression, =| repressed expression, --- binding, -+- dissociation, ..> indirect effect, -/- lost interaction, ... state change.
ATM -> CHEK2; TP53 (phosphorylation)
CHEK2 -> TP53 (phosphorylation)
TP53 -> MDM2
TP53 => CDKN1A; SFN; RPRM; GADD45G/GADD45A/GADD45B; GTSE1; FAS; PIDD1; TNFRSF10A/TNFRSF10B; BAX; PMAIP1; TP53I3/EI24; SHISA5; PERP; ZMAT3; SIAH1/694921 [SIAH1]; IGFBP3; SERPINE1; ADGRB1; CD82; THBS1; SERPINB5; DDB2/114672263 [DDB2]; RRM2/RRM2B; SESN3/SESN1/SESN2; PTEN; TSC2; STEAP3; MDM2; COP1; RCHY1; CCNG1/CCNG2; PPM1D; TP73; SIVA1; AIFM2; ZNF385A
SFN -| the complex of CDK1 + CCNB1/CCNB2
CDKN1A -| the complex of CDK4/CDK6 + CCND1/CCND2/CCND3; the complex of CDK2 + CCNE1/CCNE2
GADD45G/GADD45A/GADD45B -| the complex of CDK1 + CCNB1/CCNB2
TNFRSF10A/TNFRSF10B ..> CASP8
CASP8 -> CASP3
SIVA1 -| BCL2L1; BCL2
BCL2 -| BAX
BCL2L1 -| BAX
SIAH1/694921 [SIAH1] ..> CYCS group (CYCS, 705449 [CYC], 716056 [CYC], 711309 [CYC], 698225 [CYC], 701246 [CYC], 699951 [CYC], 702488 [CYC], 106995399 [CYC], 712148 [CYC])
CYCS group -> CASP9
CASP9 -> CASP3
IGFBP3 -| IGF1
ATR -> CHEK1; TP53 (phosphorylation)
CHEK1 -> TP53 (phosphorylation)
CDKN2A -| MDM2
BBC3 => TP53; TP53AIP1
TP53AIP1 ..> CYCS group
BID ..> CYCS group
APAF1 -> CASP9
MDM4 -> MDM2
MDM4 -| TP53
PPP1R13L -| TP53

Genes
ATM (100427400): serine-protein kinase ATM isoform X1 [K04728; EC 2.7.11.1]
CHEK2 (713668): serine/threonine-protein kinase Chk2 [K06641; EC 2.7.11.1]
ATR (714443): serine/threonine-protein kinase ATR isoform X1 [K06640; EC 2.7.11.1]
CHEK1 (713358): serine/threonine-protein kinase Chk1 isoform X1 [K02216; EC 2.7.11.1]
GORAB (702571): RAB6-interacting golgin isoform X1 [K19748]
CDKN2A (709988): cyclin-dependent kinase inhibitor 2A [K06621]
MDM2 (718284): E3 ubiquitin-protein ligase Mdm2 [K06643; EC 2.3.2.27]
MDM4 (699563): protein Mdm4 isoform X1 [K10127]
TP53 (716170): cellular tumor antigen p53 [K04451]
PPP1R13L (714389): relA-associated inhibitor [K27356]
CDKN1A (719199): cyclin-dependent kinase inhibitor 1 [K06625]
CCND1 (574320): G1/S-specific cyclin-D1 [K04503]
CCND2 (710379): G1/S-specific cyclin-D2 [K10151]
CCND3 (695215): G1/S-specific cyclin-D3 [K10152]
CDK4 (715650): cyclin-dependent kinase 4 [K02089; EC 2.7.11.22]
CDK6 (701822): cyclin-dependent kinase 6 [K02091; EC 2.7.11.22]
CCNE1 (700589): G1/S-specific cyclin-E1 isoform X1 [K06626]
CCNE2 (700382): G1/S-specific cyclin-E2 isoform X2 [K06626]
CDK2 (711002): cyclin-dependent kinase 2 isoform X2 [K02206; EC 2.7.11.22]
SFN (715055): 14-3-3 protein sigma [K06644]
RPRM (696097): protein reprimo [K10128]
CCNB1 (699504): G2/mitotic-specific cyclin-B1 [K05868]
CCNB2 (702184): G2/mitotic-specific cyclin-B2 [K21770]
CDK1 (699269): cyclin-dependent kinase 1 [K02087; EC 2.7.11.22, 2.7.11.23]
GADD45G (697835): growth arrest and DNA damage-inducible protein GADD45 gamma [K04402]
GADD45A (701054): growth arrest and DNA damage-inducible protein GADD45 alpha [K04402]
GADD45B (711257): growth arrest and DNA damage-inducible protein GADD45 beta [K04402]
GTSE1 (714207): G2 and S phase-expressed protein 1 isoform X1 [K10129]
ZNF385A (705436): zinc finger protein 385A isoform X1 [K26543]
FAS (574332): tumor necrosis factor receptor superfamily member 6 precursor [K04390]
PIDD1 (700580): p53-induced death domain-containing protein 1 isoform X1 [K10130]
TNFRSF10A (716826): tumor necrosis factor receptor superfamily member 10A [K04722]
TNFRSF10B (716650): tumor necrosis factor receptor superfamily member 10B isoform X1 [K04722]
CASP8 (702781): caspase-8 isoform X1 [K04398; EC 3.4.22.61]
BID (100426724): BH3-interacting domain death agonist isoform X2 [K04726]
BAX (718948): apoptosis regulator BAX [K02159]
PMAIP1 (702789): phorbol-12-myristate-13-acetate-induced protein 1 [K10131]
BBC3 (717955): bcl-2-binding component 3 [K10132]
TP53AIP1 (100425793): LOW QUALITY PROTEIN: p53-regulated apoptosis-inducing protein 1 [K13773]
SIVA1 (706688): apoptosis regulatory protein Siva [K22744]
BCL2L1 (713035): bcl-2-like protein 1 [K04570]
BCL2 (707407): apoptosis regulator Bcl-2 [K02161]
TP53I3 (704206): quinone oxidoreductase PIG3 [K10133; EC 1.6.5.5]
EI24 (713226): etoposide-induced protein 2.4 homolog [K10134]
SHISA5 (709615): protein shisa-5 isoform X1 [K10135]
PERP (703890): p53 apoptosis effector related to PMP-22 [K10136]
ZMAT3 (710132): zinc finger matrin-type protein 3 [K10137]
SIAH1 (716629): E3 ubiquitin-protein ligase SIAH1 [K04506; EC 2.3.2.27]
694921: E3 ubiquitin-protein ligase SIAH1 [K04506; EC 2.3.2.27]
705449: cytochrome c [K08738]
716056: cytochrome c [K08738]
711309: cytochrome c [K08738]
698225: cytochrome c [K08738]
701246: cytochrome c [K08738]
699951: cytochrome c [K08738]
702488: cytochrome c [K08738]
CYCS (100425223): cytochrome c [K08738]
106995399: cytochrome c [K08738]
712148: cytochrome c [K08738]
APAF1 (694164): apoptotic protease-activating factor 1 [K02084]
CASP9 (694544): caspase-9 [K04399; EC 3.4.22.62]
CASP3 (694473): caspase-3 [K02187; EC 3.4.22.56]
AIFM2 (711037): apoptosis-inducing factor 2 isoform X1 [K22745]
IGFBP3 (696868): insulin-like growth factor-binding protein 3 precursor [K10138]
IGF1 (698444): insulin-like growth factor I precursor [K05459]
SERPINE1 (713883): plasminogen activator inhibitor 1 [K03982]
ADGRB1 (694367): adhesion G protein-coupled receptor B1 isoform X1 [K04596]
CD82 (715606): CD82 antigen [K06509]
THBS1 (705413): thrombospondin-1 [K16857]
SERPINB5 (700713): serpin B5 [K10139]
DDB2 (713813): DNA damage-binding protein 2 [K10140]
114672263: DNA damage-binding protein 2 [K10140]
RRM2 (703138): ribonucleoside-diphosphate reductase subunit M2 [K10808; EC 1.17.4.1]
RRM2B (707062): LOW QUALITY PROTEIN: ribonucleoside-diphosphate reductase subunit M2 B [K10808; EC 1.17.4.1]
SESN3 (699329): sestrin-3 [K10141]
SESN1 (700232): sestrin-1 isoform X1 [K10141]
SESN2 (716904): sestrin-2 [K20394]
PTEN (705121): phosphatidylinositol 3,4,5-trisphosphate 3-phosphatase and dual-specificity protein phosphatase PTEN [K01110; EC 3.1.3.16, 3.1.3.48, 3.1.3.67]
TSC2 (694965): tuberin isoform X7 [K07207]
STEAP3 (100427279): metalloreductase STEAP3 [K10142; EC 1.16.1.-]
COP1 (708802): E3 ubiquitin-protein ligase COP1 [K10143; EC 2.3.2.27]
RCHY1 (701580): RING finger and CHY zinc finger domain-containing protein 1 [K10144; EC 2.3.2.27]
CCNG1 (697738): cyclin-G1 [K10145]
CCNG2 (699793): cyclin-G2 isoform X2 [K10146]
PPM1D (713045): protein phosphatase 1D [K10147; EC 3.1.3.16]
TP73 (695164): tumor protein p73 isoform X1 [K10148]

Name of this pathway: p53 signaling pathway - Macaca mulatta (rhesus monkey)
KEGG pathway mcc04115
Class: Cellular Processes > Cell growth and death

p53 activation is induced by a number of stress signals, including DNA damage, oxidative stress and activated oncogenes. The p53 protein is employed as a transcriptional activator of p53-regulated genes. This results in three major outputs; cell cycle arrest, cellular senescence or apoptosis. Other p53-regulated gene functions communicate with adjacent cells, repair the damaged DNA or set up positive and negative feedback loops that enhance or attenuate the functions of the p53 protein and integrate these stress responses with other signal transduction pathways.

Related pathways
Cell cycle; Apoptosis; Cellular senescence

References
Levine AJ et al. The P53 pathway: what questions remain to be explored? Cell Death Differ 13:1027-36 (2006) doi:10.1038/sj.cdd.4401910
Harris SL and Levine AJ. The p53 pathway: positive and negative feedback loops. Oncogene 24:2899-908 (2005) doi:10.1038/sj.onc.1208615
Balint E E and Vousden KH. Activation and activities of the p53 tumour suppressor protein. Br J Cancer 85:1813-23 (2001) doi:10.1054/bjoc.2001.2128
Taylor WR and Stark GR. Regulation of the G2/M transition by p53. Oncogene 20:1803-15 (2001) doi:10.1038/sj.onc.1204252
Hofseth LJ et al. p53: 25 years after its discovery. Trends Pharmacol Sci 25:177-81 (2004) doi:10.1016/j.tips.2004.02.009
Pietenpol JA and Stewart ZA. Cell cycle checkpoint signaling: cell cycle arrest versus apoptosis. Toxicology 181-182:475-81 (2002) doi:10.1016/S0300-483X(02)00460-2
Tokino T and Nakamura Y. The role of p53-target genes in human cancer. Crit Rev Oncol Hematol 33:1-6 (2000) doi:10.1016/S1040-8428(99)00051-7
Hermeking H and Benzinger A. 14-3-3 proteins in cell cycle regulation. Semin Cancer Biol 16:183-92 (2006) doi:10.1016/j.semcancer.2006.03.002
Sherr CJ. Divorcing ARF and p53: an unsettled case. Nat Rev Cancer 6:663-73 (2006) doi:10.1038/nrc1954
Feng Z et al. The regulation of AMPK beta1, TSC2, and PTEN expression by p53: stress, cell and tissue specificity, and the role of these gene products in modulating the IGF-1-AKT-mTOR pathways. Cancer Res 67:3043-53 (2007) doi:10.1158/0008-5472.CAN-06-4149
Resnick-Silverman L and Manfredi JJ. Two Faces of SIVA. Cancer Discov 5:581-3 (2015) doi:10.1158/2159-8290.CD-15-0484
Resch U et al. Siva1 is a XIAP-interacting protein that balances NFkappaB and JNK signalling to promote apoptosis. J Cell Sci 122:2651-61 (2009) doi:10.1242/jcs.049940
Barkinge JL et al. The p53-induced Siva-1 plays a significant role in cisplatin-mediated apoptosis. J Carcinog 8:2 (2009) doi:10.4103/1477-3163.45389
Ohiro Y et al. A novel p53-inducible apoptogenic gene, PRG3, encodes a homologue of the apoptosis-inducing factor (AIF). FEBS Lett 524:163-71 (2002) doi:10.1016/S0014-5793(02)03049-1
Hu Y et al. Caspase cleavage of iASPP potentiates its ability to inhibit p53 and NF-kappaB. Oncotarget 6:42478-90 (2015) doi:10.18632/oncotarget.6478
